Glycogen metabolism in Capsaspora owczarzaki ATCC 30864

Class: Glycan biosynthesis. Proteins placed by automatic annotation (unreviewed entries).

Other members. Genes: CAOG_008548 (A0A0D2VKD1), CAOG_004533 (A0A0D2X369)
